Protein lipoylation via exogenous pathway in Paucidesulfovibrio gracilis DSM 16080

Class: Protein modification. Proteins placed by automatic annotation (unreviewed entries).

Sub-pathway: protein N(6)-(lipoyl)lysine from lipoate
Step 1 of 2: lipoate--protein ligase (EC 6.3.1.20). Genes: SAMN02745704_02039 (A0A1T4XCB9)
  L-lysyl-[lipoyl-carrier protein] + (R)-lipoate + ATP = N(6)-[(R)-lipoyl]-L-lysyl-[lipoyl-carrier protein] + AMP + diphosphate + H(+) [RHEA:49288]
